Organism: Galdieria sulphuraria
Source: MapMan bin assignment (Mercator4 X4, Ensembl Plants 39)

Genes assigned to this bin (1):
- Gasu_25290 (ubiquitin carboxyl-terminal hydrolase L5)

MapMan bin: Protein degradation > peptide tagging > Ubiquitin (UBQ)-anchor addition (ubiquitylation) > UBQ maturation > UCH ubiquitin carboxyl-terminal hydrolase
Identifier: 19.4.1.2.1
Parent bin: Protein degradation > peptide tagging > Ubiquitin (UBQ)-anchor addition (ubiquitylation) > UBQ maturation
